One subsystem of AGORA2 Bacillus subtilis ERR2221132, a genome-scale metabolic model of Bacillus subtilis ERR2221132, version 2.01: 178 reactions and 32 genes (part 1 of 2).

1. anteisoheptadecanoyl-UDP-glucosyltransferase (monoglucosyl)
   1,2-Dianteisoheptadecanoyl-sn-glycerol + UDPglucose <-> proton + Monoglucosyl-1,2 dianteisoheptadecanoylglycerol + UDP  (cytosol)
   Genes: ERR2221132.contigs.RAST.CDS.2814 or ERR2221132.contigs.RAST.CDS.1680

2. anteisoheptadecanoyl-UDP-glucosyltransferase (diglucosyl)
   Monoglucosyl-1,2 dianteisoheptadecanoylglycerol + UDPglucose <-> Diglucosyl-1,2 dianteisoheptadecanoylglycerol + proton + UDP  (cytosol)
   Genes: ERR2221132.contigs.RAST.CDS.2814 or ERR2221132.contigs.RAST.CDS.1680

3. 14-methyl-hexa-decanoyl-ACP[acyl-carrier-protein] transferase, EC 2.3.1.180
   14-methyl-hexa-decanoyl-ACP + Coenzyme A <-> acyl carrier protein + fa12coa,Anteiso-C17:0 CoA Anteisoheptadecanoyl-CoA  (cytosol)
   Genes: ERR2221132.contigs.RAST.CDS.1430 or ERR2221132.contigs.RAST.CDS.2079 or ERR2221132.contigs.RAST.CDS.1431 or ERR2221132.contigs.RAST.CDS.2080 or ERR2221132.contigs.RAST.CDS.1951 or ERR2221132.contigs.RAST.CDS.2078

4. 2-methylbutanoyl-CoA[acyl-carrier-protein] transferase, EC 2.3.1.180
   2-methylbutanoyl-CoA(4-) + acyl carrier protein <-> 2-methylbutanoyl-ACP,2-methylbutyryl-ACP + Coenzyme A  (cytosol)
   Genes: ERR2221132.contigs.RAST.CDS.2078 or ERR2221132.contigs.RAST.CDS.1951 or ERR2221132.contigs.RAST.CDS.2080 or ERR2221132.contigs.RAST.CDS.1431 or ERR2221132.contigs.RAST.CDS.2079 or ERR2221132.contigs.RAST.CDS.1430

5. 12-methyl-tetra-decanoyl-ACP[acyl-carrier-protein] transferase, EC 2.3.1.180
   12-methyl-tetra-decanoyl-ACP + Coenzyme A <-> acyl carrier protein + fa4coa,Anteiso-C15:0 CoA Anteisopentadecanoyl-CoA  (cytosol)
   Genes: ERR2221132.contigs.RAST.CDS.1951 or ERR2221132.contigs.RAST.CDS.2078 or ERR2221132.contigs.RAST.CDS.2080 or ERR2221132.contigs.RAST.CDS.1431 or ERR2221132.contigs.RAST.CDS.1430 or ERR2221132.contigs.RAST.CDS.2079

6. 2-methylpropionyl-CoA[acyl-carrier-protein] transferase, EC 2.3.1.180
   acyl carrier protein + isobutyryl-CoA(4-) <-> 2-methylpropionyl-ACP,isobutyryl-ACP + Coenzyme A  (cytosol)
   Genes: ERR2221132.contigs.RAST.CDS.2079 or ERR2221132.contigs.RAST.CDS.1430 or ERR2221132.contigs.RAST.CDS.1431 or ERR2221132.contigs.RAST.CDS.2080 or ERR2221132.contigs.RAST.CDS.2078 or ERR2221132.contigs.RAST.CDS.1951

7. 14-methyl-pentadecanoyl-ACP[acyl-carrier-protein] transferase, EC 2.3.1.180
   14-methyl-pentadecanoyl-ACP + Coenzyme A <-> acyl carrier protein + fa6coa,Iso-C16:0 CoA Isohexadecanoyl-CoA  (cytosol)
   Genes: ERR2221132.contigs.RAST.CDS.2080 or ERR2221132.contigs.RAST.CDS.2078 or ERR2221132.contigs.RAST.CDS.1951 or ERR2221132.contigs.RAST.CDS.2079 or ERR2221132.contigs.RAST.CDS.1430 or ERR2221132.contigs.RAST.CDS.1431

8. 15-methyl-hexa-decanoyl-ACP[acyl-carrier-protein] transferase, EC 2.3.1.180
   15-methyl-hexa-decanoyl-ACP + Coenzyme A <-> acyl carrier protein + fa11coa, Iso-C17:0 CoA Isoheptadecanoyl-CoA  (cytosol)
   Genes: ERR2221132.contigs.RAST.CDS.2080 or ERR2221132.contigs.RAST.CDS.2078 or ERR2221132.contigs.RAST.CDS.1951 or ERR2221132.contigs.RAST.CDS.1430 or ERR2221132.contigs.RAST.CDS.2079 or ERR2221132.contigs.RAST.CDS.1431

9. 13-methyl-tetra-decanoyl-ACP[acyl-carrier-protein] transferase, EC 2.3.1.180
   13-methyl-tetra-decanoyl-ACP + Coenzyme A <-> acyl carrier protein + fa3coa,Iso-C15:0 CoA Isopentadecanoyl-CoA  (cytosol)
   Genes: ERR2221132.contigs.RAST.CDS.1431 or ERR2221132.contigs.RAST.CDS.1430 or ERR2221132.contigs.RAST.CDS.2079 or ERR2221132.contigs.RAST.CDS.2078 or ERR2221132.contigs.RAST.CDS.1951 or ERR2221132.contigs.RAST.CDS.2080

10. 12-methyl-tridecanoyl-ACP[acyl-carrier-protein] transferase, EC 2.3.1.180
   12-methyl-tridecanoyl-ACP + Coenzyme A <-> acyl carrier protein + fa1coa,Iso-C14:0 CoA Isotetradecanoyl-CoA  (cytosol)
   Genes: ERR2221132.contigs.RAST.CDS.2080 or ERR2221132.contigs.RAST.CDS.2078 or ERR2221132.contigs.RAST.CDS.1951 or ERR2221132.contigs.RAST.CDS.1430 or ERR2221132.contigs.RAST.CDS.2079 or ERR2221132.contigs.RAST.CDS.1431

11. 3-methylbutanoyl-CoA[acyl-carrier-protein] transferase, EC 2.3.1.180
   acyl carrier protein + Isovaleryl-CoA <-> 3-methylbutanoyl-ACP,isovaleryl-ACP + Coenzyme A  (cytosol)
   Genes: ERR2221132.contigs.RAST.CDS.2079 or ERR2221132.contigs.RAST.CDS.1430 or ERR2221132.contigs.RAST.CDS.1431 or ERR2221132.contigs.RAST.CDS.2080 or ERR2221132.contigs.RAST.CDS.2078 or ERR2221132.contigs.RAST.CDS.1951

12. hexadecanoyl-ACP[acyl-carrier-protein] transferase, EC 2.3.1.180
   Coenzyme A + Palmitoyl-ACP (n-C16:0ACP) <-> acyl carrier protein + Palmitoyl-CoA (n-C16:0CoA)  (cytosol)
   Genes: ERR2221132.contigs.RAST.CDS.1431 or ERR2221132.contigs.RAST.CDS.1430 or ERR2221132.contigs.RAST.CDS.2079 or ERR2221132.contigs.RAST.CDS.2078 or ERR2221132.contigs.RAST.CDS.1951 or ERR2221132.contigs.RAST.CDS.2080

13. stearyl-ACP[acyl-carrier-protein] transferase, EC 2.3.1.180
   Coenzyme A + Octadecanoyl-ACP (n-C18:0ACP) <-> acyl carrier protein + Stearoyl-CoA (n-C18:0CoA)  (cytosol)
   Genes: ERR2221132.contigs.RAST.CDS.1430 or ERR2221132.contigs.RAST.CDS.2079 or ERR2221132.contigs.RAST.CDS.1431 or ERR2221132.contigs.RAST.CDS.2080 or ERR2221132.contigs.RAST.CDS.1951 or ERR2221132.contigs.RAST.CDS.2078

14. tetradecanoyl-ACP[acyl-carrier-protein] transferase, EC 2.3.1.180
   Coenzyme A + Myristoyl-ACP (n-C14:0ACP) <-> acyl carrier protein + Tetradecanoyl-CoA (n-C14:0CoA)  (cytosol)
   Genes: ERR2221132.contigs.RAST.CDS.1431 or ERR2221132.contigs.RAST.CDS.1430 or ERR2221132.contigs.RAST.CDS.2079 or ERR2221132.contigs.RAST.CDS.2078 or ERR2221132.contigs.RAST.CDS.1951 or ERR2221132.contigs.RAST.CDS.2080

15. myristoyl-1-acylglycerol-3-phosphate O-acyltransferase, EC 2.3.1.51
   1-tetradecanoyl-sn-glycerol 3-phosphate + Tetradecanoyl-CoA (n-C14:0CoA) -> Coenzyme A + 1,2-ditetradecanoyl-sn-glycerol 3-phosphate  (cytosol)
   Genes: ERR2221132.contigs.RAST.CDS.1140

16. CDP-diacylglycerol synthetase (n-C14:0), EC 2.7.7.41
   CTP + proton + 1,2-ditetradecanoyl-sn-glycerol 3-phosphate -> CDP-1,2-ditetradecanoylglycerol + Diphosphate  (cytosol)
   Genes: ERR2221132.contigs.RAST.CDS.2017

17. Phosphatidylglycerol synthase (n-C14:0), EC 2.7.8.5
   CDP-1,2-ditetradecanoylglycerol + Glycerol 3-phosphate -> CMP + proton + Phosphatidylglycerophosphate (ditetradecanoyl, n-C14:0)  (cytosol)
   Genes: ERR2221132.contigs.RAST.CDS.2054

18. Phosphatidylserine syntase (n-C14:0), EC 2.7.8.8
   CDP-1,2-ditetradecanoylglycerol + L-serine -> CMP + proton + phosphatidylserine (ditetradecanoyl, n-C14:0)  (cytosol)
   Genes: ERR2221132.contigs.RAST.CDS.588

19. Phosphatidylserine decarboxylase (n-C14:0), EC 4.1.1.65
   proton + phosphatidylserine (ditetradecanoyl, n-C14:0) -> Carbon dioxide + phosphatidylethanolamine (ditetradecanoyl, n-C14:0)  (cytosol)
   Genes: ERR2221132.contigs.RAST.CDS.586

20. stearoyl-1-acylglycerol-3-phosphate O-acyltransferase, EC 2.3.1.51
   1-octadecanoyl-sn-glycerol 3-phosphate + Stearoyl-CoA (n-C18:0CoA) -> Coenzyme A + 1,2-dioctadecanoyl-sn-glycerol 3-phosphate  (cytosol)
   Genes: ERR2221132.contigs.RAST.CDS.1140

21. CDP-diacylglycerol synthetase (n-C18:0), EC 2.7.7.41
   CTP + proton + 1,2-dioctadecanoyl-sn-glycerol 3-phosphate -> CDP-1,2-dioctadecanoylglycerol + Diphosphate  (cytosol)
   Genes: ERR2221132.contigs.RAST.CDS.2017

22. Phosphatidylglycerol synthase (n-C18:0), EC 2.7.8.5
   CDP-1,2-dioctadecanoylglycerol + Glycerol 3-phosphate -> CMP + proton + Phosphatidylglycerophosphate (dioctadecanoyl, n-C18:0)  (cytosol)
   Genes: ERR2221132.contigs.RAST.CDS.2054

23. phosphatidylglycerol phosphate phosphatase (n-C18:0), EC 3.1.3.27
   Water + Phosphatidylglycerophosphate (dioctadecanoyl, n-C18:0) -> Phosphatidylglycerol (dioctadecanoyl, n-C18:0) + hydrogenphosphate  (cytosol)

24. stearoyl-cardiolipin synthase, EC 2.7.8.-
   2 Phosphatidylglycerol (dioctadecanoyl, n-C18:0) <-> cardiolipin (tetraoctadecanoyl, n-C18:0) + Glycerol  (cytosol)
   Genes: ERR2221132.contigs.RAST.CDS.2552 or ERR2221132.contigs.RAST.CDS.2622 or ERR2221132.contigs.RAST.CDS.2547

25. myristoyl-cardiolipin synthase, EC 2.7.8.-
   2 Phosphatidylglycerol (ditetradecanoyl, n-C14:0) <-> cardiolipin (tetratetradecanoyl, n-C14:0) + Glycerol  (cytosol)
   Genes: ERR2221132.contigs.RAST.CDS.2547 or ERR2221132.contigs.RAST.CDS.2622 or ERR2221132.contigs.RAST.CDS.2552

26. palmitoyl-cardiolipin synthase, EC 2.7.8.-
   2 Phosphatidylglycerol (dihexadecanoyl, n-C16:0) <-> cardiolipin (tetrahexadecanoyl, n-C16:0) + Glycerol  (cytosol)
   Genes: ERR2221132.contigs.RAST.CDS.2552 or ERR2221132.contigs.RAST.CDS.2547 or ERR2221132.contigs.RAST.CDS.2622

27. anteisopentadecanoyl-cardiolipin synthase, EC 2.7.8.-
   2 Phosphatidylglycerol (12-methyl-tetradecanoyl, anteiso-C15) <-> cardiolipin (12-methyl-tetradecanoyl, anteiso-C15) + Glycerol  (cytosol)
   Genes: ERR2221132.contigs.RAST.CDS.2552 or ERR2221132.contigs.RAST.CDS.2547 or ERR2221132.contigs.RAST.CDS.2622

28. anteisoheptadecanoyl-cardiolipin synthase, EC 2.7.8.-
   2 Phosphatidylglycerol (14-methyl-hexadecanoyl, anteiso-C17) <-> cardiolipin (14-methyl-hexadecanoyl, anteiso-C17) + Glycerol  (cytosol)
   Genes: ERR2221132.contigs.RAST.CDS.2552 or ERR2221132.contigs.RAST.CDS.2547 or ERR2221132.contigs.RAST.CDS.2622

29. isotetradecanoyl-cardiolipin synthase, EC 2.7.8.-
   2 Phosphatidylglycerol (12-methyltridecanoyl, iso-C14) <-> cardiolipin (12-methyl-tridecanoyl, iso-C14) + Glycerol  (cytosol)
   Genes: ERR2221132.contigs.RAST.CDS.2552 or ERR2221132.contigs.RAST.CDS.2547 or ERR2221132.contigs.RAST.CDS.2622

30. isopentadecanoyl-cardiolipin synthase, EC 2.7.8.-
   2 Phosphatidylglycerol (13-methyltetradecanoyl, iso-C15) <-> cardiolipin (13-methyl-tetradecanoyl, iso-C15) + Glycerol  (cytosol)
   Genes: ERR2221132.contigs.RAST.CDS.2552 or ERR2221132.contigs.RAST.CDS.2622 or ERR2221132.contigs.RAST.CDS.2547

31. isohexadecanoyl-cardiolipin synthase, EC 2.7.8.-
   2 Phosphatidylglycerol (14-methylpentadecanoyl, iso-C16) <-> cardiolipin (14-methyl-pentadecanoyl, iso-C16) + Glycerol  (cytosol)
   Genes: ERR2221132.contigs.RAST.CDS.2622 or ERR2221132.contigs.RAST.CDS.2547 or ERR2221132.contigs.RAST.CDS.2552

32. isoheptadecanoyl-cardiolipin synthase, EC 2.7.8.-
   2 Phosphatidylglycerol (15-methyl-hexadecanoyl, iso-C17) <-> cardiolipin (15-methyl-hexadecanoyl, iso-C17) + Glycerol  (cytosol)
   Genes: ERR2221132.contigs.RAST.CDS.2622 or ERR2221132.contigs.RAST.CDS.2547 or ERR2221132.contigs.RAST.CDS.2552

33. Glycerol Kinase, EC 2.7.1.30
   ATP + Glycerol -> ADP + Glycerol 3-phosphate + proton  (cytosol)
   Genes: ERR2221132.contigs.RAST.CDS.1166

34. glycerol-3-phosphate acyltransferase (C12:0), EC 2.3.1.15
   Dodecanoyl-ACP (n-C12:0ACP) + Glycerol 3-phosphate -> 1-acyl-sn-glycerol 3-phosphate(2-) + acyl carrier protein  (cytosol)
   Genes: ERR2221132.contigs.RAST.CDS.429 and ERR2221132.contigs.RAST.CDS.1950

35. 1-tetradecanoyl-sn-glycerol 3-phosphate O-acyltransferase (n-C12:0), EC 2.3.1.51
   1-acyl-sn-glycerol 3-phosphate(2-) + Dodecanoyl-ACP (n-C12:0ACP) -> acyl carrier protein + 1,2-didodecanoyl-sn-glycerol 3-phosphate  (cytosol)
   Genes: ERR2221132.contigs.RAST.CDS.1140

36. CDP-diacylglycerol synthetase (n-C12:0), EC 2.7.7.41
   CTP + proton + 1,2-didodecanoyl-sn-glycerol 3-phosphate -> CDP-1,2-didodecanoylglycerol + Diphosphate  (cytosol)
   Genes: ERR2221132.contigs.RAST.CDS.2017

37. Phosphatidylglycerol synthase (n-C12:0), EC 2.7.8.5
   CDP-1,2-didodecanoylglycerol + Glycerol 3-phosphate -> CMP + proton + Phosphatidylglycerophosphate (didodecanoyl, n-C12:0)  (cytosol)
   Genes: ERR2221132.contigs.RAST.CDS.2054

38. Phosphatidylserine syntase (n-C12:0), EC 2.7.8.8
   CDP-1,2-didodecanoylglycerol + L-serine -> CMP + proton + phosphatidylserine (didodecanoyl, n-C12:0)  (cytosol)
   Genes: ERR2221132.contigs.RAST.CDS.588

39. Phosphatidylserine decarboxylase (n-C12:0), EC 4.1.1.65
   proton + phosphatidylserine (didodecanoyl, n-C12:0) -> Carbon dioxide + phosphatidylethanolamine (didodecanoyl, n-C12:0)  (cytosol)
   Genes: ERR2221132.contigs.RAST.CDS.586

40. Lysophospholipase L1 (2-acylglycerophosphotidate, n-C12:0), EC 3.1.1.5
   1-acyl-sn-glycerol 3-phosphate(2-) + Water -> laurate + Glycerol 3-phosphate + proton  (cytosol)
   Genes: ERR2221132.contigs.RAST.CDS.3686

41. glycerol-3-phosphate acyltransferase (C14:0), EC 2.3.1.15
   Glycerol 3-phosphate + Myristoyl-ACP (n-C14:0ACP) -> 1-tetradecanoyl-sn-glycerol 3-phosphate + acyl carrier protein  (cytosol)
   Genes: ERR2221132.contigs.RAST.CDS.1950 and ERR2221132.contigs.RAST.CDS.429

42. 1-tetradecanoyl-sn-glycerol 3-phosphate O-acyltransferase (n-C14:0), EC 2.3.1.51
   1-tetradecanoyl-sn-glycerol 3-phosphate + Myristoyl-ACP (n-C14:0ACP) -> acyl carrier protein + 1,2-ditetradecanoyl-sn-glycerol 3-phosphate  (cytosol)
   Genes: ERR2221132.contigs.RAST.CDS.1140

43. Lysophospholipase L1 (2-acylglycerophosphotidate, n-C14:0), EC 3.1.1.5
   1-tetradecanoyl-sn-glycerol 3-phosphate + Water -> Glycerol 3-phosphate + proton + tetradecanoate (n-C14:0)  (cytosol)
   Genes: ERR2221132.contigs.RAST.CDS.3686

44. glycerol-3-phosphate acyltransferase (C14:1), EC 2.3.1.15
   Glycerol 3-phosphate + cis-tetradec-7-enoyl-[acyl-carrier protein] (n-C14:1) -> 1-tetradec-7-enoyl-sn-glycerol 3-phosphate + acyl carrier protein  (cytosol)
   Genes: ERR2221132.contigs.RAST.CDS.429 and ERR2221132.contigs.RAST.CDS.1950

45. 1-tetradec-7-enoyl-sn-glycerol 3-phosphate O-acyltransferase (n-C14:1), EC 2.3.1.51
   1-tetradec-7-enoyl-sn-glycerol 3-phosphate + cis-tetradec-7-enoyl-[acyl-carrier protein] (n-C14:1) -> acyl carrier protein + 1,2-ditetradec-7-enoyl-sn-glycerol 3-phosphate  (cytosol)
   Genes: ERR2221132.contigs.RAST.CDS.1140

46. CDP-diacylglycerol synthetase (n-C14:1), EC 2.7.7.41
   CTP + proton + 1,2-ditetradec-7-enoyl-sn-glycerol 3-phosphate -> CDP-1,2-ditetradec-7-enoylglycerol + Diphosphate  (cytosol)
   Genes: ERR2221132.contigs.RAST.CDS.2017

47. Phosphatidylglycerol synthase (n-C14:1), EC 2.7.8.5
   CDP-1,2-ditetradec-7-enoylglycerol + Glycerol 3-phosphate -> CMP + proton + Phosphatidylglycerophosphate (ditetradec-7-enoyl, n-C14:1)  (cytosol)
   Genes: ERR2221132.contigs.RAST.CDS.2054

48. Phosphatidylserine syntase (n-C14:1), EC 2.7.8.8
   CDP-1,2-ditetradec-7-enoylglycerol + L-serine -> CMP + proton + phosphatidylserine (ditetradec-7-enoyl, n-C14:1)  (cytosol)
   Genes: ERR2221132.contigs.RAST.CDS.588

49. Phosphatidylserine decarboxylase (n-C14:1), EC 4.1.1.65
   proton + phosphatidylserine (ditetradec-7-enoyl, n-C14:1) -> Carbon dioxide + phosphatidylethanolamine (ditetradec-7-enoyl, n-C14:1)  (cytosol)
   Genes: ERR2221132.contigs.RAST.CDS.586

50. Lysophospholipase L1 (2-acylglycerophosphotidate, n-C14:1), EC 3.1.1.5
   1-tetradec-7-enoyl-sn-glycerol 3-phosphate + Water -> Glycerol 3-phosphate + proton + tetradecenoate (n-C14:1)  (cytosol)
   Genes: ERR2221132.contigs.RAST.CDS.3686

51. glycerol-3-phosphate acyltransferase (C16:0), EC 2.3.1.15
   Glycerol 3-phosphate + Palmitoyl-ACP (n-C16:0ACP) -> 1-hexadecanoyl-sn-glycerol 3-phosphate + acyl carrier protein  (cytosol)
   Genes: ERR2221132.contigs.RAST.CDS.1950 and ERR2221132.contigs.RAST.CDS.429

52. palmitoyl-1-acylglycerol-3-phosphate O-acyltransferase, EC 2.3.1.51
   1-hexadecanoyl-sn-glycerol 3-phosphate + Palmitoyl-CoA (n-C16:0CoA) -> Coenzyme A + 1,2-dihexadecanoyl-sn-glycerol 3-phosphate  (cytosol)
   Genes: ERR2221132.contigs.RAST.CDS.1140

53. CDP-diacylglycerol synthetase (n-C16:0), EC 2.7.7.41
   CTP + proton + 1,2-dihexadecanoyl-sn-glycerol 3-phosphate -> CDP-1,2-dihexadecanoylglycerol + Diphosphate  (cytosol)
   Genes: ERR2221132.contigs.RAST.CDS.2017

54. Phosphatidylglycerol synthase (n-C16:0), EC 2.7.8.5
   CDP-1,2-dihexadecanoylglycerol + Glycerol 3-phosphate -> CMP + proton + Phosphatidylglycerophosphate (dihexadecanoyl, n-C16:0)  (cytosol)
   Genes: ERR2221132.contigs.RAST.CDS.2054

55. Phosphatidylserine syntase (n-C16:0), EC 2.7.8.8
   CDP-1,2-dihexadecanoylglycerol + L-serine -> CMP + proton + phosphatidylserine (dihexadecanoyl, n-C16:0)  (cytosol)
   Genes: ERR2221132.contigs.RAST.CDS.588

56. Phosphatidylserine decarboxylase (n-C16:0), EC 4.1.1.65
   proton + phosphatidylserine (dihexadecanoyl, n-C16:0) -> Carbon dioxide + phosphatidylethanolamine (dihexadecanoyl, n-C16:0)  (cytosol)
   Genes: ERR2221132.contigs.RAST.CDS.586

57. 1-hexadecanoyl-sn-glycerol 3-phosphate O-acyltransferase (n-C16:0), EC 2.3.1.51
   1-hexadecanoyl-sn-glycerol 3-phosphate + Palmitoyl-ACP (n-C16:0ACP) -> acyl carrier protein + 1,2-dihexadecanoyl-sn-glycerol 3-phosphate  (cytosol)
   Genes: ERR2221132.contigs.RAST.CDS.1140

58. Lysophospholipase L1 (2-acylglycerophosphotidate, n-C16:0), EC 3.1.1.5
   1-hexadecanoyl-sn-glycerol 3-phosphate + Water -> Glycerol 3-phosphate + proton + Hexadecanoate (n-C16:0)  (cytosol)
   Genes: ERR2221132.contigs.RAST.CDS.3686

59. glycerol-3-phosphate acyltransferase (C16:1), EC 2.3.1.15
   Glycerol 3-phosphate + cis-hexadec-9-enoyl-[acyl-carrier protein] (n-C16:1) -> 1-hexadec-9-enoyl-sn-glycerol 3-phosphate + acyl carrier protein  (cytosol)
   Genes: ERR2221132.contigs.RAST.CDS.429 and ERR2221132.contigs.RAST.CDS.1950

60. 1-hexadec-7-enoyl-sn-glycerol 3-phosphate O-acyltransferase (n-C16:1), EC 2.3.1.51
   1-hexadec-9-enoyl-sn-glycerol 3-phosphate + cis-hexadec-9-enoyl-[acyl-carrier protein] (n-C16:1) -> acyl carrier protein + 1,2-dihexadec-9-enoyl-sn-glycerol 3-phosphate  (cytosol)
   Genes: ERR2221132.contigs.RAST.CDS.1140

61. CDP-diacylglycerol synthetase (n-C16:1), EC 2.7.7.41
   CTP + proton + 1,2-dihexadec-9-enoyl-sn-glycerol 3-phosphate -> CDP-1,2-dihexadec-9-enoylglycerol + Diphosphate  (cytosol)
   Genes: ERR2221132.contigs.RAST.CDS.2017

62. Phosphatidylglycerol synthase (n-C16:1), EC 2.7.8.5
   CDP-1,2-dihexadec-9-enoylglycerol + Glycerol 3-phosphate -> CMP + proton + Phosphatidylglycerophosphate (dihexadec-9-enoyl, n-C16:1)  (cytosol)
   Genes: ERR2221132.contigs.RAST.CDS.2054

63. Phosphatidylserine syntase (n-C16:1), EC 2.7.8.8
   CDP-1,2-dihexadec-9-enoylglycerol + L-serine -> CMP + proton + phosphatidylserine (dihexadec-9-enoyl, n-C16:1)  (cytosol)
   Genes: ERR2221132.contigs.RAST.CDS.588

64. Phosphatidylserine decarboxylase (n-C16:1), EC 4.1.1.65
   proton + phosphatidylserine (dihexadec-9-enoyl, n-C16:1) -> Carbon dioxide + phosphatidylethanolamine (dihexadec-9enoyl, n-C16:1)  (cytosol)
   Genes: ERR2221132.contigs.RAST.CDS.586

65. Lysophospholipase L1 (2-acylglycerophosphotidate, n-C16:1), EC 3.1.1.5
   1-hexadec-9-enoyl-sn-glycerol 3-phosphate + Water -> Glycerol 3-phosphate + proton + Hexadecenoate (n-C16:1)  (cytosol)
   Genes: ERR2221132.contigs.RAST.CDS.3686

66. glycerol-3-phosphate acyltransferase (C18:0), EC 2.3.1.15
   Glycerol 3-phosphate + Octadecanoyl-ACP (n-C18:0ACP) -> 1-octadecanoyl-sn-glycerol 3-phosphate + acyl carrier protein  (cytosol)
   Genes: ERR2221132.contigs.RAST.CDS.1950 and ERR2221132.contigs.RAST.CDS.429

67. 1-octadecanoyl-sn-glycerol 3-phosphate O-acyltransferase (n-C18:0), EC 2.3.1.51
   1-octadecanoyl-sn-glycerol 3-phosphate + Octadecanoyl-ACP (n-C18:0ACP) -> acyl carrier protein + 1,2-dioctadecanoyl-sn-glycerol 3-phosphate  (cytosol)
   Genes: ERR2221132.contigs.RAST.CDS.1140

68. Lysophospholipase L1 (2-acylglycerophosphotidate, n-C18:0), EC 3.1.1.5
   1-octadecanoyl-sn-glycerol 3-phosphate + Water -> Glycerol 3-phosphate + proton + octadecanoate (n-C18:0)  (cytosol)
   Genes: ERR2221132.contigs.RAST.CDS.3686

69. glycerol-3-phosphate acyltransferase (C18:1), EC 2.3.1.15
   Glycerol 3-phosphate + cis-octadec-11-enoyl-[acyl-carrier protein] (n-C18:1) -> 1-octadec-11-enoyl-sn-glycerol 3-phosphate + acyl carrier protein  (cytosol)
   Genes: ERR2221132.contigs.RAST.CDS.1950 and ERR2221132.contigs.RAST.CDS.429

70. 1-octadec-7-enoyl-sn-glycerol 3-phosphate O-acyltransferase (n-C18:1), EC 2.3.1.51
   1-octadec-11-enoyl-sn-glycerol 3-phosphate + cis-octadec-11-enoyl-[acyl-carrier protein] (n-C18:1) -> acyl carrier protein + 1,2-dioctadec-11-enoyl-sn-glycerol 3-phosphate  (cytosol)
   Genes: ERR2221132.contigs.RAST.CDS.1140

71. CDP-diacylglycerol synthetase (n-C18:1), EC 2.7.7.41
   CTP + proton + 1,2-dioctadec-11-enoyl-sn-glycerol 3-phosphate -> CDP-1,2-dioctadec-11-enoylglycerol + Diphosphate  (cytosol)
   Genes: ERR2221132.contigs.RAST.CDS.2017

72. Phosphatidylglycerol synthase (n-C18:1), EC 2.7.8.5
   CDP-1,2-dioctadec-11-enoylglycerol + Glycerol 3-phosphate -> CMP + proton + Phosphatidylglycerophosphate (dioctadec-11-enoyl, n-C18:1)  (cytosol)
   Genes: ERR2221132.contigs.RAST.CDS.2054

73. Phosphatidylserine syntase (n-C18:1), EC 2.7.8.8
   CDP-1,2-dioctadec-11-enoylglycerol + L-serine -> CMP + proton + phosphatidylserine (dioctadec-11-enoyl, n-C18:1)  (cytosol)
   Genes: ERR2221132.contigs.RAST.CDS.588

74. Phosphatidylserine decarboxylase (n-C18:1), EC 4.1.1.65
   proton + phosphatidylserine (dioctadec-11-enoyl, n-C18:1) -> Carbon dioxide + phosphatidylethanolamine (dioctadec-11-enoyl, n-C18:1)  (cytosol)
   Genes: ERR2221132.contigs.RAST.CDS.586

75. Lysophospholipase L1 (2-acylglycerophosphotidate, n-C18:1), EC 3.1.1.5
   1-octadec-11-enoyl-sn-glycerol 3-phosphate + Water -> Glycerol 3-phosphate + proton + octadecenoate (n-C18:1)  (cytosol)
   Genes: ERR2221132.contigs.RAST.CDS.3686

76. anteisopentadecanoyl-glycerol-3-phosphate O-acyltransferase, EC 2.3.1.15
   fa4coa,Anteiso-C15:0 CoA Anteisopentadecanoyl-CoA + Glycerol 3-phosphate + proton -> 1-anteisopentadecanoyl-sn-glycerol 3-phosphate (12-methyl-tetradecanoyl, anteiso-C15) + Coenzyme A  (cytosol)
   Genes: ERR2221132.contigs.RAST.CDS.1950 and ERR2221132.contigs.RAST.CDS.429

77. anteisopentadecanoyl-1-acylglycerol-3-phosphate O-acyltransferase, EC 2.3.1.51
   1-anteisopentadecanoyl-sn-glycerol 3-phosphate (12-methyl-tetradecanoyl, anteiso-C15) + fa4coa,Anteiso-C15:0 CoA Anteisopentadecanoyl-CoA -> Coenzyme A + proton + 1,2-dianteisopentadecanoyl-sn-glycerol 3-phosphate (12-methyl-tetradecanoyl, anteiso-C15)  (cytosol)
   Genes: ERR2221132.contigs.RAST.CDS.1140

78. anteisopentadecanoyl-phosphatidate cytidylyltransferase, EC 2.7.7.41
   CTP + proton + 1,2-dianteisopentadecanoyl-sn-glycerol 3-phosphate (12-methyl-tetradecanoyl, anteiso-C15) -> CDP-1,2-dianteisopentadecanoylglycerol (12-methyl-tetradecanoyl, anteiso-C15) + Diphosphate  (cytosol)
   Genes: ERR2221132.contigs.RAST.CDS.2017

79. anteisopentadecanoyl-CDPdiacylglycerolsn-glycerol-3-phosphate 3-phosphatidyltransferase, EC 2.7.8.5
   CDP-1,2-dianteisopentadecanoylglycerol (12-methyl-tetradecanoyl, anteiso-C15) + Glycerol 3-phosphate -> CMP + proton + Phosphatidylglycerophosphate (12-methyl-tetradecanoyl, anteiso-C15)  (cytosol)
   Genes: ERR2221132.contigs.RAST.CDS.2054

80. anteisopentadecanoyl-CDPdiacylglycerol-serine O-phosphatidyltransferase, EC 2.7.8.8
   CDP-1,2-dianteisopentadecanoylglycerol (12-methyl-tetradecanoyl, anteiso-C15) + L-serine -> CMP + proton + Phosphatidylserine (12-methyl-tetradecanoyl, anteiso-C15)  (cytosol)
   Genes: ERR2221132.contigs.RAST.CDS.588

81. anteisopentadecanoyl-phosphatidylserine decarboxylase, EC 4.1.1.65
   proton + Phosphatidylserine (12-methyl-tetradecanoyl, anteiso-C15) -> Carbon dioxide + Phosphatidylethanolamine (12-methyl-tetradecanoyl, anteiso-C15)  (cytosol)
   Genes: ERR2221132.contigs.RAST.CDS.586

82. anteisoheptadecanoyl-glycerol-3-phosphate O-acyltransferase, EC 2.3.1.15
   fa12coa,Anteiso-C17:0 CoA Anteisoheptadecanoyl-CoA + Glycerol 3-phosphate -> 1-anteisoheptadecanoyl-sn-glycerol 3-phosphate (14-methyl-hexadecanoyl, anteiso-C17) + Coenzyme A  (cytosol)
   Genes: ERR2221132.contigs.RAST.CDS.429 and ERR2221132.contigs.RAST.CDS.1950

83. anteisoheptadecanoyl-1-acylglycerol-3-phosphate O-acyltransferase, EC 2.3.1.51
   1-anteisoheptadecanoyl-sn-glycerol 3-phosphate (14-methyl-hexadecanoyl, anteiso-C17) + fa12coa,Anteiso-C17:0 CoA Anteisoheptadecanoyl-CoA -> Coenzyme A + 1,2-dianteisoheptadecanoyl-sn-glycerol 3-phosphate (14-methyl-hexadecanoyl, anteiso-C17)  (cytosol)
   Genes: ERR2221132.contigs.RAST.CDS.1140

84. anteisoheptadecanoyl-phosphatidate cytidylyltransferase, EC 2.7.7.41
   CTP + proton + 1,2-dianteisoheptadecanoyl-sn-glycerol 3-phosphate (14-methyl-hexadecanoyl, anteiso-C17) -> CDP-1,2-dianteisoheptadecanoylglycerol (14-methyl-hexadecanoyl, anteiso-C17) + Diphosphate  (cytosol)
   Genes: ERR2221132.contigs.RAST.CDS.2017

85. anteisoheptadecanoyl-CDPdiacylglycerolsn-glycerol-3-phosphate 3-phosphatidyltransferase, EC 2.7.8.5
   CDP-1,2-dianteisoheptadecanoylglycerol (14-methyl-hexadecanoyl, anteiso-C17) + Glycerol 3-phosphate -> CMP + proton + Phosphatidylglycerophosphate (14-methyl-hexadecanoyl, anteiso-C17)  (cytosol)
   Genes: ERR2221132.contigs.RAST.CDS.2054

86. anteisoheptadecanoyl-Phosphatidylglycerophosphate phosphohydrolase, EC 3.1.3.27
   Water + Phosphatidylglycerophosphate (14-methyl-hexadecanoyl, anteiso-C17) -> Phosphatidylglycerol (14-methyl-hexadecanoyl, anteiso-C17) + hydrogenphosphate  (cytosol)

Subsystem: Glycerophospholipid metabolism